DTTP biosynthesis in candidate division MSBL1 archaeon SCGC-AAA261G05

Class: Pyrimidine metabolism. Proteins placed by automatic annotation (unreviewed entries).

Member: thymidylate synthase (FAD) (EC 2.1.1.148). Genes: thyX (AKJ47_01165, A0A133VC14)
  dUMP + (6R)-5,10-methylene-5,6,7,8-tetrahydrofolate + NADPH + H(+) = dTMP + (6S)-5,6,7,8-tetrahydrofolate + NADP(+) [RHEA:29043]
